Ubiquinone and other terpenoid-quinone biosynthesis - Glutamicibacter sp. ZJUTW
KEGG pathway glu00130
Organism: Glutamicibacter sp. ZJUTW (Prokaryotes > Bacteria > Actinomycetota > Glutamicibacter)
The steps and any description are KEGG's general ones. This genome's genes are matched to them by orthology.
Class: Metabolism > Metabolism of cofactors and vitamins

Ubiquinone (UQ), also called coenzyme Q, and plastoquinone (PQ) are electron carriers in oxidative phosphorylation and photosynthesis, respectively. The quinoid nucleus of ubiquinone is derived from the shikimate pathway; 4-hydroxybenzoate is directly formed from chorismate in bacteria, while it can be formed from either chorismate or tyrosine in yeast. The following biosynthesis of terpenoid moiety involves reactions of prenylation, decarboxylation, and three hydroxylations alternating with three methylations. The order of these reactions are somewhat different between bacteria and yeast. Phylloquinone (vitamin K1), menaquinone (vitamin K2), and tocopherol (vitamin E) are fat-soluble vitamins. Phylloquinone is a compound present in all photosynthetic plants serving as a cofactor for photosystem I-mediated electron transport. Menaquinone is an obligatory component of the electron-transfer pathway in bacteria.

## Menaquinone biosynthesis, chorismate (+ polyprenyl-PP) => menaquinol (module M00116, partly present)
Step 1: Chorismate <=> Isochorismate (R01717, EC 5.4.4.2). Catalysed by menaquinone-specific isochorismate synthase: F0M17_11900.
Step 2: Isochorismate => 2-Succinyl-5-enolpyruvyl-6-hydroxy-3-cyclohexene-1-carboxylate. Isochorismate + 2-Oxoglutarate <=> 2-Succinyl-5-enolpyruvyl-6-hydroxy-3-cyclohexene-1-carboxylate + CO2 (R08165, EC 2.2.1.9). Catalysed by 2-succinyl-5-enolpyruvyl-6-hydroxy-3-cyclohexene-1-carboxylate synthase: menD (F0M17_11920).
Step 3: 2-Succinyl-5-enolpyruvyl-6-hydroxy-3-cyclohexene-1-carboxylate => (1R,6R)-6-Hydroxy-2-succinylcyclohexa-2,4-diene-1-carboxylate. Reaction R08166. No gene is listed for this step.
Step 4: (1R,6R)-6-Hydroxy-2-succinylcyclohexa-2,4-diene-1-carboxylate => 2-Succinylbenzoate. 2-Succinylbenzoate + H2O <=> (1R,6R)-6-Hydroxy-2-succinylcyclohexa-2,4-diene-1-carboxylate (R04031, EC 4.2.1.113). Catalysed by o-succinylbenzoate synthase: F0M17_11930.
Step 5: 2-Succinylbenzoate => 2-Succinylbenzoyl-CoA. ATP + 2-Succinylbenzoate + CoA <=> AMP + Diphosphate + 2-Succinylbenzoyl-CoA (R04030, EC 6.2.1.26). Catalysed by o-succinylbenzoate---CoA ligase: F0M17_12100.
Step 6: 2-Succinylbenzoyl-CoA <=> 1,4-Dihydroxy-2-naphthoyl-CoA. 2-Succinylbenzoyl-CoA <=> 1,4-Dihydroxy-2-naphthoyl-CoA + H2O (R07263, EC 4.1.3.36). Catalysed by naphthoate synthase: F0M17_12095.
Step 7: 1,4-Dihydroxy-2-naphthoyl-CoA => 1,4-Dihydroxy-2-naphthoate. 1,4-Dihydroxy-2-naphthoyl-CoA + H2O <=> 1,4-Dihydroxy-2-naphthoate + CoA (R07262, EC 3.1.2.28). Catalysed by 1,4-dihydroxy-2-naphthoyl-CoA hydrolase: F0M17_16545.
Step 8: 1,4-Dihydroxy-2-naphthoate + all-trans-Polyprenyl diphosphate => Demethylmenaquinol. all-trans-Polyprenyl diphosphate + 1,4-Dihydroxy-2-naphthoate <=> Demethylmenaquinol + Diphosphate + CO2 (R10757, EC 2.5.1.74). Catalysed by 1,4-dihydroxy-2-naphthoate polyprenyltransferase: F0M17_12105.
Step 9: Demethylmenaquinol => Menaquinol. Demethylmenaquinol + S-Adenosyl-L-methionine <=> Menaquinol + S-Adenosyl-L-homocysteine (R09736, EC 2.1.1.163). Catalysed by demethylmenaquinone methyltransferase / 2-methoxy-6-polyprenyl-1,4-benzoquinol methylase: F0M17_00645.

## Further reactions
* 2-Methoxy-6-all-trans-polyprenyl-1,4-benzoquinol => 5-Methoxy-2-methyl-3-(all-trans-polyprenyl)benzene-1,4-diol. S-Adenosyl-L-methionine + 2-Methoxy-6-all-trans-polyprenyl-1,4-benzoquinol <=> S-Adenosyl-L-homocysteine + 5-Methoxy-2-methyl-3-(all-trans-polyprenyl)benzene-1,4-diol (R09737, EC 2.1.1.201). Catalysed by demethylmenaquinone methyltransferase / 2-methoxy-6-polyprenyl-1,4-benzoquinol methylase: F0M17_00645.
* Phylloquinone => Phylloquinol. Phylloquinone + NADH + H+ <=> Phylloquinol + NAD+ (R03816, EC 1.6.5.2). Catalysed by NAD(P)H dehydrogenase (quinone): F0M17_01300, F0M17_15970.
* Menaquinone => Menaquinol. Menaquinone + H+ + NADH <=> Menaquinol + NAD+ (R02964, EC 1.6.5.2). Catalysed by NAD(P)H dehydrogenase (quinone): F0M17_01300, F0M17_15970.
* 2-Polyprenyl-6-methoxy-1,4-benzoquinone + S-Adenosyl-L-methionine <=> 2-Polyprenyl-3-methyl-6-methoxy-1,4-benzoquinone + S-Adenosyl-L-homocysteine (R08774). Catalysed by demethylmenaquinone methyltransferase / 2-methoxy-6-polyprenyl-1,4-benzoquinol methylase: F0M17_00645.
